Phytohormone action > jasmonic acid > conjugation and degradation > jasmonoyl-amino acid hydroxylase
Zoysia japonica ssp. nagirizaki, MapMan bin assignment (PLAZA 5.0)

Identifier: 11.7.3.4
Parent bin: Phytohormone action > jasmonic acid > conjugation and degradation

Genes assigned to this bin (1):
- Zjn_sc00061.1.g00350.1.am.mk
